Heme O biosynthesis in Acetobacter fabarum

Class: Porphyrin-containing compound metabolism. Proteins placed by automatic annotation (unreviewed entries).

Sub-pathway: heme O from protoheme
Step 1 of 1: heme o synthase (EC 2.5.1.141). Genes: ctaB (B8X00_04805, A0A269XZV9)
  heme b + (2E,6E)-farnesyl diphosphate + H2O = Fe(II)-heme o + diphosphate [RHEA:28070]
